Sulfate assimilation in Lottia gigantea

Class: Sulfur metabolism. Proteins placed by automatic annotation (unreviewed entries).

Other members. Genes: LOTGIDRAFT_230274 (V4BE20)
